RNA polymerase in Ensifer adhaerens Casida A

Genome GCF_000697965.2 (Alphaproteobacteria); 7 of 16 orthologous groups present.

- RpoA, DNA-directed RNA polymerase, alpha subunit/40 kD subunit (COG0202): FA04_RS05625 (WP_034795592.1, 336 aa)
- RpoB, DNA-directed RNA polymerase, beta subunit/140 kD subunit (COG0085): FA04_RS05465 (WP_034795492.1, 1379 aa)
- RpoC, DNA-directed RNA polymerase, beta' subunit/160 kD subunit (COG0086): FA04_RS05470 (WP_034795495.1, 1401 aa)
- RpoD, DNA-directed RNA polymerase, sigma subunit (sigma70/sigma32) (COG0568): FA04_RS11805 (WP_034803439.1, 685 aa), FA04_RS14465 (WP_034806441.1, 301 aa), FA04_RS17295 (WP_034802890.1, 288 aa)
- RpoE, DNA-directed RNA polymerase specialized sigma subunit, sigma24 family (COG1595): FA04_RS00395 (WP_034797319.1, 179 aa), FA04_RS01815 (WP_034800852.1, 265 aa), FA04_RS03200 (WP_051659150.1, 297 aa), FA04_RS08860 (WP_034788223.1, 175 aa), FA04_RS09635 (WP_034793265.1, 285 aa), FA04_RS10445 (WP_034792734.1, 183 aa), FA04_RS12215 (WP_034788854.1, 172 aa), FA04_RS12960 (WP_034794051.1, 184 aa), FA04_RS12970 (WP_034794073.1, 264 aa), FA04_RS18615 (WP_034804813.1, 290 aa), FA04_RS19045 (WP_034804673.1, 297 aa), FA04_RS19250 (WP_034805190.1, 209 aa), FA04_RS19980 (WP_034787638.1, 180 aa), FA04_RS20565 (WP_082584561.1, 233 aa), FA04_RS21100 (WP_034790212.1, 178 aa), FA04_RS23510 (WP_034790462.1, 176 aa), FA04_RS26160 (WP_034805673.1, 180 aa), FA04_RS26515 (WP_034805502.1, 168 aa), FA04_RS26645 (WP_034805426.1, 174 aa), FA04_RS31625 (WP_034798132.1, 172 aa), FA04_RS31765 (WP_051659402.1, 175 aa), FA04_RS33750 (WP_051659620.1, 189 aa), FA04_RS36175 (WP_234798888.1, 279 aa)
- RpoN, DNA-directed RNA polymerase specialized sigma subunit, sigma54 homolog (COG1508): FA04_RS00100 (WP_034797453.1, 512 aa)
- RpoZ, DNA-directed RNA polymerase, subunit K/omega (COG1758): FA04_RS03975 (WP_034804144.1, 135 aa)
Not found in this genome: RpoE (COG3343), RpoEps (COG5503), RpoF (COG1460), FliA (COG1191), RPB5 (COG2012), RPB7 (COG1095), RPB9 (COG1594), RPB11 (COG1761), RPC10 (COG1996)
